Fe-Mo cofactor biosynthesis in Filimonas effusa

Class: Cofactor biosynthesis. Proteins placed by automatic annotation (unreviewed entries).

Other members. Genes: ESB13_03320 (A0A4Q1DBA5)
